# Selenocompound metabolism - Mycobacterium spongiae
KEGG pathway mspg00450
Organism: Mycobacterium spongiae (Prokaryotes > Bacteria > Actinomycetota > Mycobacterium)
Derived from the reference map by orthology, which does not show that the pathway is active here.
Class: Metabolism > Metabolism of other amino acids

## Reactions
- L-Selenocysteine => L-Alanine + Hydrogen selenide. L-Selenocysteine + Reduced acceptor <=> Hydrogen selenide + L-Alanine + Acceptor (R03599, EC 4.4.1.16). Catalysed by cysteine desulfurase / selenocysteine lyase: sufS (F6B93_09420).
- Selenate => Adenylyl selenate. ATP + Selenate <=> Diphosphate + Adenylyl selenate (R04929, EC 2.7.7.4). Catalysed by bifunctional enzyme CysN/CysC: cysC (F6B93_16535); sulfate adenylyltransferase subunit 2: cysD (F6B93_16540).
- L-Selenocysteine => L-Selenocystathionine. O-Phosphorylhomoserine + L-Selenocysteine <=> L-Selenocystathionine + Orthophosphate (R04944, EC 2.5.1.48). Catalysed by cystathionine gamma-synthase: F6B93_17570.
- L-Selenocystathionine => Selenohomocysteine. L-Selenocystathionine + H2O <=> Selenohomocysteine + Ammonia + Pyruvate (R04941, EC 4.4.1.13). Catalysed by cysteine-S-conjugate beta-lyase: F6B93_00555, F6B93_14280.
- Selenohomocysteine => L-Selenomethionine. Selenohomocysteine + 5-Methyltetrahydropteroyltri-L-glutamate <=> L-Selenomethionine + Tetrahydropteroyltri-L-glutamate (R09365, EC 2.1.1.13, 2.1.1.14). Catalysed by 5-methyltetrahydrofolate--homocysteine methyltransferase: metH (F6B93_13275); 5-methyltetrahydropteroyltriglutamate--homocysteine methyltransferase: metE (F6B93_17290).
- L-Selenomethionine => Selenomethionyl-tRNA(Met). ATP + L-Selenomethionine + tRNA(Met) <=> AMP + Diphosphate + Selenomethionyl-tRNA(Met) (R04773, EC 6.1.1.10). Catalysed by methionyl-tRNA synthetase: F6B93_17880.
- L-Selenocysteine => L-Selenocystathionine. O-Succinyl-L-homoserine + L-Selenocysteine <=> L-Selenocystathionine + Succinate (R04946, EC 2.5.1.48). Catalysed by cystathionine gamma-synthase: F6B93_17570.
- Selenite => Hydrogen selenide. Hydrogen selenide + 3 NADP+ + 3 H2O <=> Selenite + 3 NADPH + 5 H+ (R03596, EC 1.8.1.9). Catalysed by thioredoxin reductase (NADPH): trxA (F6B93_09450), F6B93_10920.
- Methylselenic acid => Methaneselenol. 2 NADPH + 2 H+ + Methylselenic acid <=> 2 NADP+ + 2 H2O + Methaneselenol (R09372, EC 1.8.1.9). Catalysed by thioredoxin reductase (NADPH): trxA, F6B93_10920.
